Ago3
Organism: Rattus norvegicus (translated from human by orthology)
Identifier: F1LUS2

Regulation collected from pathway and interaction resources:
- Binding partners, no direction known: Ipo8 [IntAct, SPIKE; PMID 19167051]; Tnrc6a [HINT, IntAct; PMID 19324964, 19383768, 28683311]